Organism: Hymenobacter lutimineralis. Proteins placed by automatic annotation (unreviewed entries).

Sub-pathway: L-glutamate 5-semialdehyde from L-glutamate
Step 1 of 2: glutamate 5-kinase (EC 2.7.2.11). Genes: proB (FY528_18785, A0A5D6UTK9)
  L-glutamate + ATP = L-glutamyl 5-phosphate + ADP [RHEA:14877]
Step 2 of 2: glutamate-5-semialdehyde dehydrogenase (EC 1.2.1.41). Genes: proA (FY528_18780, A0A5D6UV19)
  L-glutamate 5-semialdehyde + phosphate + NADP(+) = L-glutamyl 5-phosphate + NADPH + H(+) [RHEA:19541]

Sub-pathway: L-proline from L-glutamate 5-semialdehyde
Step 1 of 1: pyrroline-5-carboxylate reductase (EC 1.5.1.2). Genes: proC (FY528_13600, A0A5D6UYU5)
  L-proline + NAD(+) = (S)-1-pyrroline-5-carboxylate + NADH + 2 H(+) [RHEA:14105]
  L-proline + NADP(+) = (S)-1-pyrroline-5-carboxylate + NADPH + 2 H(+) [RHEA:14109]

Not placed at a step:
Other members. Genes: rocD (FY528_03545, A0A5D6VDR9)

Pathway: L-proline biosynthesis (amino-acid biosynthesis) in Hymenobacter lutimineralis.
